Organism: Bordetella genomosp. 13. Proteins placed by automatic annotation (unreviewed entries).

Sub-pathway: L-threonine from L-aspartate
Step 1 of 5: aspartate kinase (EC 2.7.2.4). Genes: CAL15_11765 (A0A1W6ZCM0)
  L-aspartate + ATP = 4-phospho-L-aspartate + ADP [RHEA:23776]
Step 2 of 5: aspartate-semialdehyde dehydrogenase (EC 1.2.1.11). Genes: asd (CAL15_09745, A0A1W6ZB79)
  L-aspartate 4-semialdehyde + phosphate + NADP(+) = 4-phospho-L-aspartate + NADPH + H(+) [RHEA:24284]
Step 4 of 5: homoserine kinase (EC 2.7.1.39). Genes: thrB (CAL15_09805, A0A1W6ZBF7)
  L-homoserine + ATP = O-phospho-L-homoserine + ADP + H(+) [RHEA:13985]

Not placed at a step:
Other members. Genes: CAL15_15125 (A0A1W6ZJN8)

Pathway: L-threonine biosynthesis (amino-acid biosynthesis) in Bordetella genomosp. 13.
